L-asparagine biosynthesis in Pycnonotus jocosus

Class: Amino-acid biosynthesis. Proteins placed by automatic annotation (unreviewed entries).

Sub-pathway: L-asparagine from L-aspartate (L-Gln route)
Step 1 of 1: asparagine synthase (glutamine-hydrolyzing) (EC 6.3.5.4). Genes: Asns (PYCJOC_R05206, A0A7L2NH41)
  L-aspartate + L-glutamine + ATP + H2O = L-asparagine + L-glutamate + AMP + diphosphate + H(+) [RHEA:12228]
